# Phosphotransferase system (PTS) - Chloracidobacterium sp. MS 40/45
KEGG pathway chlo02060
Organism: Chloracidobacterium sp. MS 40/45 (Prokaryotes > Bacteria > Acidobacteriota > Chloracidobacterium)
Derived from the reference map by orthology, which does not show that the pathway is active here.
Class: Environmental Information Processing > Membrane transport

[Interactions and regulation (reference wiring, genes placed by orthology)]
  ptsP activates J8C02_00875 [ptsH] by phosphorylation.
  J8C02_00875 [ptsH] activates J8C02_00870 [manXa] by phosphorylation.
  J8C02_00870 [manXa] is linked to D-Mannose 6-phosphate (relation type not given).
  D-Mannose is linked to J8C02_00870 [manXa] (relation type not given).

[Genes]
  ptsP (J8C02_00880): phosphoenolpyruvate--protein phosphotransferase [K08483; EC 2.7.3.9]
  J8C02_00875: HPr family phosphocarrier protein [K02784]
  J8C02_00870: PTS sugar transporter subunit IIA [K02793; EC 2.7.1.191]
